RNA processing > mRNA silencing > miRNA pathway > DCL1-HYL1 miRNA biogenesis complex > component SERRATE
Gossypium hirsutum, MapMan bin assignment (PLAZA 5.0)

Identifier: 16.9.2.1.3
Parent bin: RNA processing > mRNA silencing > miRNA pathway > DCL1-HYL1 miRNA biogenesis complex

Genes assigned to this bin (8):
- Gohir.A13G230000
- Gohir.A08G000080
- Gohir.D13G235500
- Gohir.D08G213400
- Gohir.A05G101000
- Gohir.A08G196300
- Gohir.D05G100800
- Gohir.D08G008600
